UMP biosynthesis via de novo pathway in Paraburkholderia solisilvae

Class: Pyrimidine metabolism. Proteins placed by automatic annotation (unreviewed entries).

Sub-pathway: (S)-dihydroorotate from bicarbonate
Step 1 of 3: carbamoyl-phosphate synthase (glutamine-hydrolyzing) (EC 6.3.5.5); glutaminase (EC 3.5.1.2). Genes: carA (LMG29739_00671, A0A6J5D808)
  hydrogencarbonate + L-glutamine + 2 ATP + H2O = carbamoyl phosphate + L-glutamate + 2 ADP + phosphate + 2 H(+) [RHEA:18633]
  L-glutamine + H2O = L-glutamate + NH4(+) [RHEA:15889]
Step 1 of 3: carbamoyl-phosphate synthase (glutamine-hydrolyzing) (EC 6.3.5.5); carbamoyl-phosphate synthase (ammonia) (EC 6.3.4.16). Genes: carB (LMG29739_00670, A0A6J5D518)
  hydrogencarbonate + L-glutamine + 2 ATP + H2O = carbamoyl phosphate + L-glutamate + 2 ADP + phosphate + 2 H(+) [RHEA:18633]
  hydrogencarbonate + NH4(+) + 2 ATP = carbamoyl phosphate + 2 ADP + phosphate + 2 H(+) [RHEA:18029]
Step 2 of 3: aspartate carbamoyltransferase (EC 2.1.3.2). Genes: pyrB_1 (LMG29739_02952, A0A6J5DWP3), pyrB_2 (LMG29739_03283, A0A6J5E496)
  carbamoyl phosphate + L-aspartate = N-carbamoyl-L-aspartate + phosphate + H(+) [RHEA:20013]
Step 3 of 3: dihydroorotase (EC 3.5.2.3). Genes: pyrC (LMG29739_00847, A0A6J5D9J2)
  (S)-dihydroorotate + H2O = N-carbamoyl-L-aspartate + H(+) [RHEA:24296]

Sub-pathway: orotate from (S)-dihydroorotate (quinone route)
Step 1 of 1: dihydroorotate dehydrogenase (quinone) (EC 1.3.5.2). Genes: pyrD (LMG29739_02866, A0A6J5DVG0)
  (S)-dihydroorotate + a quinone = orotate + a quinol [RHEA:30187]

Sub-pathway: UMP from orotate
Step 1 of 2: orotate phosphoribosyltransferase (EC 2.4.2.10). Genes: pyrE (LMG29739_03804, A0A6J5EAH3)
  orotidine 5'-phosphate + diphosphate = orotate + 5-phospho-alpha-D-ribose 1-diphosphate [RHEA:10380]
Step 2 of 2: orotidine-5'-phosphate decarboxylase (EC 4.1.1.23). Genes: pyrF (LMG29739_00888, A0A6J5D669)
  orotidine 5'-phosphate + H(+) = UMP + CO2 [RHEA:11596]
